A KEGG organism pathway
Organism: Microbulbifer hydrolyticus (Prokaryotes > Bacteria > other Gammaproteobacteria > Microbulbifer)
Derived from the reference map by orthology, which does not show that the pathway is active here.

Reaction sequence 1:
1) Pimeloyl-[acyl-carrier protein] => 8-Amino-7-oxononanoate. Pimeloyl-[acyl-carrier protein] + L-Alanine <=> 8-Amino-7-oxononanoate + Acyl-carrier protein + CO2 (R10124, EC 2.3.1.47). Catalysed by 8-amino-7-oxononanoate synthase: bioF (GTQ55_02085).
2) New starting compound: Pimeloyl-CoA => 8-Amino-7-oxononanoate. Pimeloyl-CoA + L-Alanine <=> 8-Amino-7-oxononanoate + CoA + CO2 (R03210, EC 2.3.1.47). Catalysed by 8-amino-7-oxononanoate synthase: bioF.
3) 8-Amino-7-oxononanoate => 7,8-Diaminononanoate. S-Adenosyl-L-methionine + 8-Amino-7-oxononanoate <=> S-Adenosyl-4-methylthio-2-oxobutanoate + 7,8-Diaminononanoate (R03231, EC 2.6.1.62). Catalysed by adenosylmethionine---8-amino-7-oxononanoate aminotransferase: bioA (GTQ55_05565).
4) 7,8-Diaminononanoate => Dethiobiotin. ATP + 7,8-Diaminononanoate + CO2 <=> ADP + Orthophosphate + Dethiobiotin (R03182, EC 6.3.3.3). Catalysed by dethiobiotin synthetase: bioD (GTQ55_01925).
5) Dethiobiotin => Biotin. Dethiobiotin + Sulfur donor + 2 S-Adenosyl-L-methionine + 2 e- + 2 H+ <=> Biotin + 2 L-Methionine + 2 5'-Deoxyadenosine (R01078, EC 2.8.1.6). Catalysed by biotin synthase: bioB (GTQ55_02080).

Reaction sequence 2 (genes listed for only part of it):
1) Malonyl-[acyl-carrier protein] => Malonyl-[acp] methyl ester. S-Adenosyl-L-methionine + Malonyl-[acyl-carrier protein] <=> S-Adenosyl-L-homocysteine + Malonyl-[acp] methyl ester (R09543, EC 2.1.1.197). Catalysed by malonyl-CoA O-methyltransferase: bioC (GTQ55_02090).
2) Malonyl-[acp] methyl ester => 3-Ketoglutaryl-[acp] methyl ester. Malonyl-[acp] methyl ester + Malonyl-[acyl-carrier protein] <=> 3-Ketoglutaryl-[acp] methyl ester + CO2 + Acyl-carrier protein (R10115, EC 2.3.1.179, 2.3.1.41). Catalysed by 3-oxoacyl-[acyl-carrier-protein] synthase I: fabB (GTQ55_14560); 3-oxoacyl-[acyl-carrier-protein] synthase II: fabF (GTQ55_09405).
3) 3-Ketoglutaryl-[acp] methyl ester => 3-Hydroxyglutaryl-[acp] methyl ester. 3-Ketoglutaryl-[acp] methyl ester + NADPH + H+ <=> 3-Hydroxyglutaryl-[acp] methyl ester + NADP+ (R10116, EC 1.1.1.100). Catalysed by 3-oxoacyl-[acyl-carrier protein] reductase: GTQ55_05965, GTQ55_08280, fabG (GTQ55_09415).
4) 3-Hydroxyglutaryl-[acp] methyl ester => Enoylglutaryl-[acp] methyl ester. 3-Hydroxyglutaryl-[acp] methyl ester <=> Enoylglutaryl-[acp] methyl ester + H2O (R10117, EC 4.2.1.59). Catalysed by 3-hydroxyacyl-[acyl-carrier-protein] dehydratase: fabZ (GTQ55_11350).
5) Enoylglutaryl-[acp] methyl ester => Glutaryl-[acp] methyl ester. Reaction R10118. No gene is listed for this step.
6) Glutaryl-[acp] methyl ester => 3-Ketopimeloyl-[acp] methyl ester. Glutaryl-[acp] methyl ester + Malonyl-[acyl-carrier protein] <=> 3-Ketopimeloyl-[acp] methyl ester + CO2 + Acyl-carrier protein (R10119, EC 2.3.1.179, 2.3.1.41). Catalysed by 3-oxoacyl-[acyl-carrier-protein] synthase I: fabB; 3-oxoacyl-[acyl-carrier-protein] synthase II: fabF.
7) 3-Ketopimeloyl-[acp] methyl ester => 3-Hydroxypimeloyl-[acp] methyl ester. 3-Ketopimeloyl-[acp] methyl ester + NADPH + H+ <=> 3-Hydroxypimeloyl-[acp] methyl ester + NADP+ (R10120, EC 1.1.1.100). Catalysed by 3-oxoacyl-[acyl-carrier protein] reductase: GTQ55_05965, GTQ55_08280, fabG.
8) 3-Hydroxypimeloyl-[acp] methyl ester => Enoylpimeloyl-[acp] methyl ester. 3-Hydroxypimeloyl-[acp] methyl ester <=> Enoylpimeloyl-[acp] methyl ester + H2O (R10121, EC 4.2.1.59). Catalysed by 3-hydroxyacyl-[acyl-carrier-protein] dehydratase: fabZ.
9) Enoylpimeloyl-[acp] methyl ester => Pimeloyl-[acyl-carrier protein] methyl ester. Reaction R10122. No gene is listed for this step.
10) Pimeloyl-[acyl-carrier protein] methyl ester => Pimeloyl-[acyl-carrier protein]. Reaction R09725. No gene is listed for this step.

Further reactions:
  8-Amino-7-(carboxyamino)nonanoate => Dethiobiotin. 8-Amino-7-(carboxyamino)nonanoate + ATP <=> Dethiobiotin + ADP + Orthophosphate (R12934, EC 6.3.3.3). Catalysed by dethiobiotin synthetase: bioD.
  Biotin => Biotinyl-5'-AMP. ATP + Biotin <=> Diphosphate + Biotinyl-5'-AMP (R01074, EC 6.3.4.15). Catalysed by BirA family transcriptional regulator, biotin operon repressor / biotin---[acetyl-CoA-carboxylase] ligase: birA (GTQ55_14870).
  Biotinyl-5'-AMP => Holo-[carboxylase]. Biotinyl-5'-AMP + Apo-[carboxylase] <=> AMP + Holo-[carboxylase] (R05145, EC 6.3.4.15). Catalysed by BirA family transcriptional regulator, biotin operon repressor / biotin---[acetyl-CoA-carboxylase] ligase: birA.

The pathway described above: Biotin metabolism - Microbulbifer hydrolyticus
KEGG pathway mhyd00780
Class: Metabolism > Metabolism of cofactors and vitamins

Modules complete in this genome:
  Biotin biosynthesis, pimeloyl-ACP/CoA => biotin (M00123)
